Organism: Astyanax mexicanus. Proteins placed by automatic annotation (unreviewed entries).

Sub-pathway: 7,8-dihydroneopterin triphosphate from GTP
Step 1 of 1: GTP cyclohydrolase I (EC 3.5.4.16). Genes: ENSAMXG00000039949.1 (A0A3B1J837), ENSAMXG00000029294.1 (A0A3B1JTT6)
  GTP + H2O = 7,8-dihydroneopterin 3'-triphosphate + formate + H(+) [RHEA:17473]

Pathway: 7,8-dihydroneopterin triphosphate biosynthesis (cofactor biosynthesis) in Astyanax mexicanus.
